N-acetylmuramate degradation in Flavivirga rizhaonensis

Class: Amino-sugar metabolism. Proteins placed by automatic annotation (unreviewed entries).

Member: N-acetylmuramic acid 6-phosphate etherase (EC 4.2.1.126). Genes: murQ (EM932_14670, A0A4S1DUG7)
  N-acetyl-D-muramate 6-phosphate + H2O = N-acetyl-D-glucosamine 6-phosphate + (R)-lactate [RHEA:26410]
